16bestgem Pylaiella littoralis: L-phenylalanine biosynthesis II
Organism: Pylaiella littoralis
4 reactions and 5 genes.

reaction | equation | compartment | EC | gene rule | PMID
L-Arogenate hydro-lyase (decarboxylating) | H+ + L-arogenate => CO2 + H2O + L-phenylalanine | cytosol | - | (P_littoralis_Contig237_51_1) or (P_littoralis_Contig1090_12_2) | -
Chorismate pyruvatemutase | chorismate <=> prephenate | cytosol | - | P_littoralis_Contig211_17_1 | -
L-Aspartate:2-oxoglutarate aminotransferase | L-arogenate + oxaloacetate <=> prephenate + L-aspartate | cytosol | - | (P_littoralis_Contig239_5_1) or (P_littoralis_Contig286_56_1) | -
L-arogenate:2-oxoglutarate aminotransferase | L-arogenate + 2-oxoglutarate <=> prephenate + L-glutamate | cytosol | - | (P_littoralis_Contig239_5_1) or (P_littoralis_Contig286_56_1) | -